Pyrimidine metabolism in Aedes aegypti
Subsystem of Path2Models BMID000000141967, a genome-scale metabolic model of Aedes aegypti. It holds 72 reactions and 76 genes.
The model assigns no subsystems; reactions are grouped by the KEGG pathway of their KEGG reaction, so a group may be only a fragment of its pathway. Arrows are two-way because the pipeline did not curate directions.

- orotate + 5-phosphoribosyl diphosphate <=> diphosphate(3-) + orotidine 5'-phosphate(3-) in the intracellular. Orotidine-5'-phosphate:diphosphate phospho-alpha-D-ribosyl-transferase (EC 2.4.2.10), encoded by AaeL_AAEL011309.
- H(+) + orotidine 5'-phosphate(3-) <=> CO(2) + UMP(2-) in the intracellular. orotidine-5'-phosphate carboxy-lyase (UMP-forming) (EC 4.1.1.23), encoded by AaeL_AAEL011309.
- 2 H(+) + H2O + N-carbamoyl-beta-alaninate <=> CO(2) + beta-alanine zwitterion + NH4(+) in the intracellular. N-Carbamoyl-beta-alanine amidohydrolase (EC 3.5.1.6), encoded by AaeL_AAEL010284.
- 2 H(+) + 3-ureido-isobutyrate + H2O <=> CO(2) + NH4(+) + 3-aminoisobutyric acid in the intracellular. 3-Ureidoisobutyrate amidohydrolase (EC 3.5.1.6), encoded by AaeL_AAEL010284.
- 2 H(+) + CTP(3-) + ADP + phosphate <=> UTP (3-) + NH4(+) + ATP in the intracellular. UTP:ammonia ligase (ADP-forming) (EC 6.3.4.2), encoded by AaeL_AAEL005455.
- H(+) + H2O + cytidine <=> NH4(+) + uridine in the intracellular. Cytidine aminohydrolase (EC 3.5.4.5), encoded by LOC110680422 [AaeL_AAEL006518].
- H(+) + H2O + dCMP(2-) <=> NH4(+) + dUMP in the intracellular. dCMP aminohydrolase (EC 3.5.4.12, 3.5.4.14), encoded by AaeL_AAEL014287.
- H2O + dUTP(3-) <=> H(+) + diphosphate(3-) + dUMP in the intracellular. dUTP nucleotidohydrolase (EC 3.6.1.19, 3.6.1.23), encoded by AaeL_AAEL007323 or AaeL_AAEL012629 or AaeL_AAEL008605.
- dUDP + ADP <=> dUMP + ATP in the intracellular. ATP:dUMP phosphotransferase (EC 2.7.4.14, 2.7.4.22, 2.7.4.25, 2.7.4.4, 2.7.4.9, 2.7.4.-), encoded by AaeL_AAEL001246.
- (6R)-5,10-methylenetetrahydrofolate + dUMP <=> dTMP + dihydrofolate(2-) in the intracellular. 5,10-Methylenetetrahydrofolate:dUMP C-methyltransferase (EC 2.1.1.45), encoded by AaeL_AAEL013305.
- dTDP + ADP <=> dTMP + ATP in the intracellular. ATP:dTMP phosphotransferase (EC 2.7.4.12, 2.7.4.9), encoded by AaeL_AAEL001246.
- H2O + dTMP <=> thymidine + phosphate in the intracellular. Thymidylate 5'-phosphohydrolase (EC 3.1.3.35, 3.1.3.5), encoded by AaeL_AAEL000258 or AaeL_AAEL000575 or AaeL_AAEL005833 or AaeL_AAEL010986.
- diphosphate(3-) + A 3'-phosphopolynucleotide <=> UTP (3-) + A 3'-phosphopolynucleotide in the intracellular. UTP:RNA uridylyltransferase (EC 2.7.7.48, 2.7.7.52, 2.7.7.6), encoded by AaeL_AAEL000677 or AaeL_AAEL001400 or AaeL_AAEL001831 or AaeL_AAEL003401 or AaeL_AAEL003552 or AaeL_AAEL003786 or AaeL_AAEL006661 or LOC110681535 [AaeL_AAEL007496] or AaeL_AAEL007568 or AaeL_AAEL008716 or AaeL_AAEL008755 or AaeL_AAEL008794 or AaeL_AAEL009202 or AaeL_AAEL010468 or AaeL_AAEL010617 or AaeL_AAEL011087 or AaeL_AAEL011692 or AaeL_AAEL011701 or AaeL_AAEL011866 or AaeL_AAEL012284 or AaeL_AAEL013134 or AaeL_AAEL013457 or AaeL_AAEL013700 or AaeL_AAEL014831 or AaeL_AAEL014869.
- UDP + A 3'-phosphopolynucleotide <=> A 3'-phosphopolynucleotide + phosphate in the intracellular. polyribonucleotide:phosphate uridylyltransferase (EC 2.7.7.8), encoded by AaeL_AAEL000922.
- A 3'-phosphopolynucleotide + CTP(3-) <=> diphosphate(3-) + A 3'-phosphopolynucleotide in the intracellular. CTP:RNA cytidylyltransferase (DNA-directed) (EC 2.7.7.48, 2.7.7.6), encoded by AaeL_AAEL000677 or AaeL_AAEL001400 or AaeL_AAEL001831 or AaeL_AAEL003401 or AaeL_AAEL003552 or AaeL_AAEL003786 or AaeL_AAEL006661 or LOC110681535 [AaeL_AAEL007496] or AaeL_AAEL007568 or AaeL_AAEL008716 or AaeL_AAEL008755 or AaeL_AAEL008794 or AaeL_AAEL009202 or AaeL_AAEL010468 or AaeL_AAEL010617 or AaeL_AAEL011087 or AaeL_AAEL011692 or AaeL_AAEL011701 or AaeL_AAEL011866 or AaeL_AAEL012284 or AaeL_AAEL013134 or AaeL_AAEL013457 or AaeL_AAEL013700 or AaeL_AAEL014831 or AaeL_AAEL014869.
- CDP + A 3'-phosphopolynucleotide <=> A 3'-phosphopolynucleotide + phosphate in the intracellular. polyribonucleotide:phosphate cytidylyltransferase (EC 2.7.7.8), encoded by AaeL_AAEL000922.
- uracil + 5-phosphoribosyl diphosphate <=> diphosphate(3-) + UMP(2-) in the intracellular. UMP:diphosphate phospho-alpha-D-ribosyltransferase (EC 2.4.2.9), encoded by AaeL_AAEL012973.
- diphosphate(3-) + DNA <=> dCTP(3-) + DNA in the intracellular. Deoxycytidine triphosphate:DNA deoxynucleotidyltransferase (DNA-directed) (EC 2.7.7.7), encoded by AaeL_AAEL001764 or AaeL_AAEL002785 or AaeL_AAEL002800 or AaeL_AAEL003935 or AaeL_AAEL004698 or AaeL_AAEL007541 or AaeL_AAEL007692 or AaeL_AAEL008247 or AaeL_AAEL010085 or AaeL_AAEL012669 or AaeL_AAEL014178 or AaeL_AAEL014314 or AaeL_AAEL009851 or AaeL_AAEL011352 or AaeL_AAEL015671.
- 2 H(+) + dCDP + UMP(2-) <=> uridine + dCTP(3-) in the intracellular. dCTP:uridine 5'-phosphotransferase (EC 2.7.1.48), encoded by AaeL_AAEL009099 or AaeL_AAEL011273.
- 2 H(+) + CMP + dCDP <=> cytidine + dCTP(3-) in the intracellular. dCTP:cytidine 5'-phosphotransferase (EC 2.7.1.48), encoded by AaeL_AAEL009099 or AaeL_AAEL011273.
- H(+) + CMP + ADP <=> ATP + cytidine in the intracellular. ATP:cytidine 5'-phosphotransferase (EC 2.7.1.-, 2.7.1.48, 2.7.1.76), encoded by AaeL_AAEL009099 or AaeL_AAEL011273.
- 2 H(+) + UDP + CMP <=> UTP (3-) + cytidine in the intracellular. UTP:cytidine 5'-phosphotransferase (EC 2.7.1.48), encoded by AaeL_AAEL009099 or AaeL_AAEL011273.
- H(+) + cytidine + GTP <=> H(+) + GDP(2-) + CMP in the intracellular. GTP:cytidine 5'-phosphotransferase (EC 2.7.1.-, 2.7.1.48), encoded by AaeL_AAEL009099 or AaeL_AAEL011273.
- H(+) + uridine + GTP <=> H(+) + GDP(2-) + UMP(2-) in the intracellular. GTP:uridine 5'-phosphotransferase (EC 2.7.1.48), encoded by AaeL_AAEL009099 or AaeL_AAEL011273.
- UDP + ADP <=> ATP + UMP(2-) in the intracellular. ATP:UMP phosphotransferase (EC 2.7.4.14, 2.7.4.22, 2.7.4.25, 2.7.4.4), encoded by AaeL_AAEL008131.
- UDP + H2O <=> H(+) + UMP(2-) + phosphate in the intracellular. UDP phosphohydrolase (EC 3.1.3.31, 3.6.1.15, 3.6.1.22, 3.6.1.42, 3.6.1.5, 3.6.1.6, 3.6.1.9, 3.6.4.9), encoded by AaeL_AAEL005662 or AaeL_AAEL006659.
- H(+) + ADP + UMP(2-) <=> uridine + ATP in the intracellular. ATP:uridine 5'-phosphotransferase (EC 2.7.1.48), encoded by AaeL_AAEL009099 or AaeL_AAEL011273.
- 2 H(+) + UDP + UMP(2-) <=> UTP (3-) + uridine in the intracellular. UTP:uridine 5'-phosphotransferase (EC 2.7.1.48), encoded by AaeL_AAEL009099 or AaeL_AAEL011273.
- 2 H(+) + UMP(2-) + IDP <=> uridine + ITP(3-) in the intracellular. ITP:uridine 5'-phosphotransferase (EC 2.7.1.48), encoded by AaeL_AAEL009099 or AaeL_AAEL011273.
- 2 H(+) + CMP + IDP <=> cytidine + ITP(3-) in the intracellular. ITP:cytidine 5'-phosphotransferase (EC 2.7.1.48), encoded by AaeL_AAEL009099 or AaeL_AAEL011273.
- H(+) + CMP + dADP <=> dATP + cytidine in the intracellular. dATP:cytidine 5'-phosphotransferase (EC 2.7.1.48), encoded by AaeL_AAEL009099 or AaeL_AAEL011273.
- 2 H(+) + CMP + dGDP <=> cytidine + dGTP(3-) in the intracellular. dGTP:cytidine 5'-phosphotransferase (EC 2.7.1.48), encoded by AaeL_AAEL009099 or AaeL_AAEL011273.
- 2 H(+) + dTDP + CMP <=> cytidine + dTTP(3-) in the intracellular. dTTP:cytidine 5'-phosphotransferase (EC 2.7.1.48), encoded by AaeL_AAEL009099 or AaeL_AAEL011273.
- 2 H(+) + CMP + dUDP <=> cytidine + dUTP(3-) in the intracellular. dUTP:cytidine 5'-phosphotransferase (EC 2.7.1.48), encoded by AaeL_AAEL009099 or AaeL_AAEL011273.
- H2O + CMP <=> cytidine + phosphate in the intracellular. Cytidine-5'-monophosphate phosphohydrolase (EC 3.1.3.1, 3.1.3.2, 3.1.3.5), encoded by AaeL_AAEL000258 or AaeL_AAEL000575 or AaeL_AAEL005833 or AaeL_AAEL010986.
- 2 H(+) + dUDP + UMP(2-) <=> uridine + dUTP(3-) in the intracellular. dUTP:uridine 5'-phosphotransferase (EC 2.7.1.48), encoded by AaeL_AAEL009099 or AaeL_AAEL011273.
- H(+) + ATP + dUDP <=> dUTP(3-) + ADP in the intracellular. ATP:dUDP phosphotransferase (EC 2.7.4.6), encoded by AaeL_AAEL004107 or AaeL_AAEL011098 or AaeL_AAEL012359.
- H(+) + dADP + UMP(2-) <=> dATP + uridine in the intracellular. dATP:uridine 5'-phosphotransferase (EC 2.7.1.48), encoded by AaeL_AAEL009099 or AaeL_AAEL011273.
- 2 H(+) + dGDP + UMP(2-) <=> uridine + dGTP(3-) in the intracellular. dGTP:uridine 5'-phosphotransferase (EC 2.7.1.48), encoded by AaeL_AAEL009099 or AaeL_AAEL011273.
- 2 H(+) + dTDP + UMP(2-) <=> uridine + dTTP(3-) in the intracellular. dTTP:uridine 5'-phosphotransferase (EC 2.7.1.48), encoded by AaeL_AAEL009099 or AaeL_AAEL011273.
- diphosphate(3-) + DNA <=> dTTP(3-) + DNA in the intracellular. deoxythymidine triphosphate:DNA deoxynucleotidyltransferase (DNA-directed) (EC 2.7.7.7), encoded by AaeL_AAEL001764 or AaeL_AAEL002785 or AaeL_AAEL002800 or AaeL_AAEL003935 or AaeL_AAEL004698 or AaeL_AAEL007541 or AaeL_AAEL007692 or AaeL_AAEL008247 or AaeL_AAEL010085 or AaeL_AAEL012669 or AaeL_AAEL014178 or AaeL_AAEL014314 or AaeL_AAEL009851 or AaeL_AAEL011352 or AaeL_AAEL015671.
- H(+) + dTDP + ATP <=> dTTP(3-) + ADP in the intracellular. ATP:dTDP phosphotransferase (EC 2.7.4.6), encoded by AaeL_AAEL004107 or AaeL_AAEL011098 or AaeL_AAEL012359.
- H2O + UMP(2-) <=> uridine + phosphate in the intracellular. Uridine 5'-monophosphate phosphohydrolase (EC 3.1.3.1, 3.1.3.2, 3.1.3.25, 3.1.3.31, 3.1.3.5, 3.1.4.16), encoded by AaeL_AAEL000258 or AaeL_AAEL000575 or AaeL_AAEL005833 or AaeL_AAEL010986.
- uridine + phosphate <=> uracil + alpha-D-ribose 1-phosphate(2-) in the intracellular. Uridine:phosphate alpha-D-ribosyltransferase (EC 2.4.2.2, 2.4.2.3), encoded by AaeL_AAEL005839.
- H(+) + uracil + NADPH <=> NADP(+) + 5,6-dihydrouracil in the intracellular. 5,6-Dihydrouracil:NADP+ oxidoreductase (EC 1.3.1.1, 1.3.1.2), encoded by AaeL_AAEL010204 or AaeL_AAEL014199.
- H2O + 5,6-dihydrouracil <=> H(+) + N-carbamoyl-beta-alaninate in the intracellular. 5,6-Dihydrouracil amidohydrolase (EC 3.5.2.2), encoded by AaeL_AAEL007633.
- H(+) + NADH(2-) + uracil <=> 5,6-dihydrouracil + NAD(+) in the intracellular. 5,6-Dihydrouracil:NAD+ oxidoreductase (EC 1.3.1.1), encoded by AaeL_AAEL010204 or AaeL_AAEL014199.
- H(+) + NADH(2-) + orotate <=> (S)-dihydroorotate + NAD(+) in the intracellular. (S)-dihydroorotate:NAD+ oxidoreductase (EC 1.3.1.14, 1.3.3.2, 1.3.99.11), encoded by AaeL_AAEL006033.
- H2O + (S)-dihydroorotate <=> H(+) + N-carbamoyl-L-aspartate(2-) in the intracellular. (S)-dihydroorotate amidohydrolase (EC 3.5.2.3), encoded by AaeL_AAEL009490.
- H(+) + N-carbamoyl-L-aspartate(2-) + phosphate <=> carbamoyl phosphate(2-) + L-aspartate(1-) in the intracellular. carbamoyl-phosphate:L-aspartate carbamoyltransferase (EC 2.1.3.2), encoded by AaeL_AAEL009490.
- H2O + 2 ATP + L-glutamine zwitterion + bicarbonate <=> 2 H(+) + carbamoyl phosphate(2-) + 2 ADP + L-glutamate + phosphate in the intracellular. hydrogen-carbonate:L-glutamine amido-ligase (ADP-forming, carbamate-phosphorylating) (EC 6.3.5.5), encoded by AaeL_AAEL009490.
- 2 H(+) + CTP(3-) + ADP + L-glutamate + phosphate <=> UTP (3-) + H2O + ATP + L-glutamine zwitterion in the intracellular. UTP:L-glutamine amido-ligase (ADP-forming) (EC 6.3.4.2), encoded by AaeL_AAEL005455.
- H(+) + UDP + ATP <=> UTP (3-) + ADP in the intracellular. ATP:UDP phosphotransferase (EC 2.7.4.6), encoded by AaeL_AAEL004107 or AaeL_AAEL011098 or AaeL_AAEL012359.
- H(+) + diphosphate(3-) + UMP(2-) <=> UTP (3-) + H2O in the intracellular. Uridine triphosphate pyrophosphohydrolase (EC 3.1.3.31, 3.1.4.1, 3.6.1.19, 3.6.1.23, 3.6.1.8, 3.6.1.9), encoded by AaeL_AAEL008605.
- H2O + UppppU <=> H(+) + UTP (3-) + UMP(2-) in the intracellular. P1,P4-bis(5'-uridyl)-tetraphosphate uridylohydrolase (EC 3.6.1.17), encoded by AaeL_AAEL002207.
- orotate + a quinol <=> a quinone + (S)-dihydroorotate in the intracellular. (S)-dihydroorotate:quinone oxidoreductase (EC 1.3.5.2), encoded by AaeL_AAEL006033.
- orotate + succinate(2-) <=> (S)-dihydroorotate + fumarate(2-) in the intracellular. (S)-dihydroorotate:fumarate oxidoreductase (EC 1.3.98.1), encoded by AaeL_AAEL006033.
- H(+) + NADH(2-) + thymine <=> 5,6-dihydrothymine + NAD(+) in the intracellular. 5,6-Dihydrothymine:NAD+ oxidoreductase (EC 1.3.1.1), encoded by AaeL_AAEL010204 or AaeL_AAEL014199.
- H(+) + thymine + NADPH <=> NADP(+) + 5,6-dihydrothymine in the intracellular. 5,6-Dihydrothymine:NADP+ oxidoreductase (EC 1.3.1.2), encoded by AaeL_AAEL010204 or AaeL_AAEL014199.
- H2O + 5,6-dihydrothymine <=> H(+) + 3-ureido-isobutyrate in the intracellular. 5,6-Dihydrothymine amidohydrolase (EC 3.5.2.2), encoded by AaeL_AAEL007633.
- H(+) + thioredoxin disulfide + NADPH <=> thioredoxin + NADP(+) in the intracellular. NADPH:oxidized-thioredoxin oxidoreductase (EC 1.6.4.5, 1.8.1.9), encoded by AaeL_AAEL002886.
- thioredoxin + UDP <=> thioredoxin disulfide + H2O + dUDP in the intracellular. 2'-Deoxyuridine 5'-diphosphate:oxidized-thioredoxin 2'-oxidoreductase (EC 1.17.4.1), encoded by AaeL_AAEL010644 or AaeL_AAEL010691.
- thioredoxin + CDP <=> thioredoxin disulfide + H2O + dCDP in the intracellular. 2'-Deoxycytidine diphosphate:oxidized-thioredoxin 2'-oxidoreductase (EC 1.17.4.1), encoded by AaeL_AAEL010644 or AaeL_AAEL010691.
- H(+) + ATP + dCDP <=> dCTP(3-) + ADP in the intracellular. ATP:dCDP phosphotransferase (EC 2.7.4.6), encoded by AaeL_AAEL004107 or AaeL_AAEL011098 or AaeL_AAEL012359.
- dCDP + ADP <=> dCMP(2-) + ATP in the intracellular. ATP:dCMP phosphotransferase (EC 2.7.4.14, 2.7.4.25, 2.7.4.-), encoded by AaeL_AAEL008131.
- H2O + dCMP(2-) <=> 2'-deoxycytidine + phosphate in the intracellular. 2'-Deoxycytidine 5'-monophosphate phosphohydrolase (EC 3.1.3.-, 3.1.3.5), encoded by AaeL_AAEL000258 or AaeL_AAEL000575 or AaeL_AAEL005833 or AaeL_AAEL010986.
- H(+) + H2O + 2'-deoxycytidine <=> NH4(+) + 2'-deoxyuridine in the intracellular. Deoxycytidine aminohydrolase (EC 3.5.4.14, 3.5.4.5), encoded by LOC110680422 [AaeL_AAEL006518].
- 2'-deoxyuridine + phosphate <=> uracil + 2-deoxy-alpha-D-ribose 1-phosphate(2-) in the intracellular. deoxyuridine:orthophosphate 2-deoxy-D-ribosyltransferase (EC 2.4.2.1, 2.4.2.2, 2.4.2.23, 2.4.2.4), encoded by AaeL_AAEL002269.
- H2O + pseudouridine 5'-phosphate(2-) <=> uracil + D-ribose 5-phosphate in the intracellular. uracil hydro-lyase (adding D-ribose 5-phosphate;pseudouridine-5'-phosphate-forming) (EC 3.2.-.-, 4.2.1.70), encoded by AaeL_AAEL005216.
- H2O + dCDP <=> H(+) + dCMP(2-) + phosphate in the intracellular. dCDP nucleotidohydrolase (EC 3.6.1.12, 3.6.1.15, 3.6.1.19, 3.6.1.6, 3.6.1.9), encoded by AaeL_AAEL008131.
- H(+) + CDP + ATP <=> CTP(3-) + ADP in the intracellular. ATP:CDP phosphotransferase (EC 2.7.4.3, 2.7.4.6), encoded by AaeL_AAEL004107 or AaeL_AAEL011098 or AaeL_AAEL012359.
- CDP + ADP <=> ATP + CMP in the intracellular. ATP:CMP phosphotransferase (EC 2.7.4.14, 2.7.4.25, 2.7.4.3), encoded by AaeL_AAEL008131.

Genes: AaeL_AAEL010644, AaeL_AAEL010691, AaeL_AAEL009490, AaeL_AAEL011309, AaeL_AAEL000922, AaeL_AAEL000677, AaeL_AAEL001400, AaeL_AAEL001831, AaeL_AAEL003401, AaeL_AAEL003552, AaeL_AAEL003786, AaeL_AAEL006661, LOC110681535, AaeL_AAEL007568, AaeL_AAEL008716, AaeL_AAEL008755, AaeL_AAEL008794, AaeL_AAEL009202, AaeL_AAEL010468, AaeL_AAEL010617, AaeL_AAEL011087, AaeL_AAEL011692, AaeL_AAEL011701, AaeL_AAEL011866, AaeL_AAEL012284, AaeL_AAEL013134, AaeL_AAEL013457, AaeL_AAEL013700, AaeL_AAEL014831, AaeL_AAEL014869, AaeL_AAEL004107, AaeL_AAEL011098, AaeL_AAEL012359, AaeL_AAEL008131, AaeL_AAEL005455, AaeL_AAEL005662, AaeL_AAEL006659, AaeL_AAEL012973, AaeL_AAEL009099, AaeL_AAEL011273, AaeL_AAEL000258, AaeL_AAEL000575, AaeL_AAEL005833, AaeL_AAEL010986, AaeL_AAEL005839, AaeL_AAEL010204, AaeL_AAEL014199, AaeL_AAEL007633, AaeL_AAEL010284, LOC110680422, AaeL_AAEL002886, AaeL_AAEL001764, AaeL_AAEL002785, AaeL_AAEL002800, AaeL_AAEL003935, AaeL_AAEL004698, AaeL_AAEL007541, AaeL_AAEL007692, AaeL_AAEL008247, AaeL_AAEL010085, AaeL_AAEL012669, AaeL_AAEL014178, AaeL_AAEL014314, AaeL_AAEL009851, AaeL_AAEL011352, AaeL_AAEL015671, AaeL_AAEL014287, AaeL_AAEL007323, AaeL_AAEL012629, AaeL_AAEL008605, AaeL_AAEL001246, AaeL_AAEL002269, AaeL_AAEL013305, AaeL_AAEL006033, AaeL_AAEL002207, AaeL_AAEL005216